Organism: Glycine max
Source: PlantRegMap
Method: promoter motif matches that lie in conserved elements or pass the FunTFBS conservation filter

Targets with a functional binding site (FunTFBS) (203):
Glyma.01G060800, Glyma.01G063800, Glyma.01G085500, Glyma.01G097300, Glyma.01G113900, Glyma.01G136600, Glyma.01G139800, Glyma.01G213800, Glyma.02G056800, Glyma.02G072000, Glyma.02G102300, Glyma.02G104600, Glyma.02G121400, Glyma.02G138200, Glyma.02G165900, Glyma.02G175900, Glyma.02G185400, Glyma.02G215500, Glyma.02G255600, Glyma.03G002400, Glyma.03G004700, Glyma.03G031600, Glyma.03G057100, Glyma.03G064200, Glyma.03G162900,
Glyma.03G195800, Glyma.03G195900, Glyma.03G223700, Glyma.03G232900, Glyma.03G238900, Glyma.03G241800, Glyma.03G260500, Glyma.04G126900, Glyma.04G213100, Glyma.04G248400, Glyma.05G045300, Glyma.05G080100, Glyma.05G085400, Glyma.05G088600, Glyma.05G129900, Glyma.05G157600, Glyma.05G186800, Glyma.05G196700, Glyma.05G213900, Glyma.06G007900, Glyma.06G037600, Glyma.06G059400, Glyma.06G090100, Glyma.06G206400, Glyma.06G305900,
Glyma.07G019600, Glyma.07G044100, Glyma.07G058400, Glyma.07G123700, Glyma.07G125300, Glyma.07G133800, Glyma.07G144300, Glyma.07G172800, Glyma.07G184100, Glyma.07G216100, Glyma.07G218300, Glyma.07G221100, Glyma.07G236000, Glyma.07G237200, Glyma.08G027400, Glyma.08G043600, Glyma.08G058300, Glyma.08G081200, Glyma.08G116300, Glyma.08G124100, Glyma.08G126100, Glyma.08G143700, Glyma.08G151100, Glyma.08G222400, Glyma.08G280400,
Glyma.08G287200, Glyma.08G287300, Glyma.08G299300, Glyma.08G304400, Glyma.08G337600, Glyma.09G000700, Glyma.09G003000, Glyma.09G018900, Glyma.09G084000, Glyma.09G104100, Glyma.09G106000, Glyma.09G113400, Glyma.09G125100, Glyma.09G145500, Glyma.09G154100, Glyma.09G168000, Glyma.09G171400, Glyma.09G232900, Glyma.09G245500, Glyma.09G285800, Glyma.10G015400, Glyma.10G059800, Glyma.10G090000, Glyma.10G113200, Glyma.10G117900,
Glyma.10G123400, Glyma.10G177600, Glyma.10G186000, Glyma.10G202900, Glyma.10G237200, Glyma.10G288500, Glyma.11G039800, Glyma.11G047100, Glyma.11G052600, Glyma.11G100000, Glyma.11G105100, Glyma.11G120900, Glyma.11G172800, Glyma.11G209100, Glyma.11G229200, Glyma.11G232900, Glyma.11G241900, Glyma.12G007300, Glyma.12G025000, Glyma.12G025100, Glyma.12G025900, Glyma.12G098700, Glyma.12G119000, Glyma.12G136200, Glyma.12G142800,
Glyma.12G144900, Glyma.12G240600, Glyma.13G011200, Glyma.13G011800, Glyma.13G013700, Glyma.13G014600, Glyma.13G029100, Glyma.13G038700, Glyma.13G084900, Glyma.13G092100, Glyma.13G183500, Glyma.13G227500, Glyma.13G358700, Glyma.14G032100, Glyma.14G107700, Glyma.14G108600, Glyma.14G115300, Glyma.14G119200, Glyma.14G157800, Glyma.14G173600, Glyma.15G001100, Glyma.15G024800, Glyma.15G036500, Glyma.15G080300, Glyma.15G123800,
Glyma.15G182800, Glyma.15G185900, Glyma.15G189600, Glyma.16G059400, Glyma.16G071900, Glyma.16G120200, Glyma.16G129800, Glyma.16G204700, Glyma.17G026800, Glyma.17G036500, Glyma.17G097200, Glyma.17G106300, Glyma.17G114700, Glyma.17G117600, Glyma.17G200900, Glyma.17G207000, Glyma.17G254300, Glyma.18G042700, Glyma.18G071000, Glyma.18G110100, Glyma.18G113800, Glyma.18G121600, Glyma.18G149000, Glyma.18G151700, Glyma.18G180200,
Glyma.18G198100, Glyma.18G198200, Glyma.18G269100, Glyma.18G298200, Glyma.19G001500, Glyma.19G001800, Glyma.19G027000, Glyma.19G038400, Glyma.19G096600, Glyma.19G109200, Glyma.19G125700, Glyma.19G163800, Glyma.19G172300, Glyma.19G189200, Glyma.19G198200, Glyma.20G016100, Glyma.20G056800, Glyma.20G067600, Glyma.20G116000, Glyma.20G148300, Glyma.20G199600, Glyma.20G203200, Glyma.20G215800, Glyma.20G216000, Glyma.20G227100,
Glyma.20G245300, Glyma.U017500, Glyma.U037000

Targets with a motif in a conserved element (960):
Glyma.09G081900, Glyma.10G079400, Glyma.04G036000, Glyma.18G138100, Glyma.02G267500, Glyma.08G155900, Glyma.01G010600, Glyma.15G044700, Glyma.15G082200, Glyma.17G040800, Glyma.09G184500, Glyma.05G120400, Glyma.11G086300, Glyma.17G150300, Glyma.01G214200, Glyma.07G202500, Glyma.06G284000, Glyma.04G223400, Glyma.01G047500, Glyma.04G237700, Glyma.20G084300, Glyma.20G228000, Glyma.01G134100, Glyma.13G288300, Glyma.06G100900,
Glyma.19G111000, Glyma.15G114000, Glyma.11G143100, Glyma.07G120200, Glyma.10G143900, Glyma.06G217800, Glyma.07G167700, Glyma.19G223300, Glyma.13G111700, Glyma.04G230000, Glyma.01G066200, Glyma.12G010300, Glyma.03G081400, Glyma.06G150600, Glyma.07G197100, Glyma.17G053400, Glyma.06G030900, Glyma.15G095800, Glyma.09G067900, Glyma.15G234500, Glyma.05G021300, Glyma.09G223800, Glyma.08G064700, Glyma.17G015400, Glyma.20G132100,
Glyma.20G035100, Glyma.17G108500, Glyma.18G014900, Glyma.15G246400, Glyma.13G129700, Glyma.03G040600, Glyma.04G238000, Glyma.04G217400, Glyma.05G000700, Glyma.20G039600, Glyma.03G003800, Glyma.04G050500, Glyma.15G108400, Glyma.14G192400, Glyma.13G011600, Glyma.18G123900, Glyma.13G133800, Glyma.07G158000, Glyma.18G029200, Glyma.02G079200, Glyma.17G180500, Glyma.17G010400, Glyma.16G083400, Glyma.19G000700, Glyma.11G133500,
Glyma.04G067900, Glyma.13G200900, Glyma.04G053100, Glyma.04G009100, Glyma.14G163500, Glyma.06G069500, Glyma.02G190100, Glyma.03G245400, Glyma.20G189400, Glyma.15G158100, Glyma.04G120400, Glyma.10G136800, Glyma.19G238400, Glyma.13G124600, Glyma.12G206400, Glyma.02G233600, Glyma.10G246500, Glyma.02G305300, Glyma.12G042600, Glyma.12G206300, Glyma.13G012100, Glyma.02G157000, Glyma.03G226400, Glyma.10G220700, Glyma.16G146200,
Glyma.01G042900, Glyma.02G257900, Glyma.05G117200, Glyma.12G047800, Glyma.07G077300, Glyma.08G278100, Glyma.06G040800, Glyma.13G232200, Glyma.07G005000, Glyma.15G051000, Glyma.04G254500, Glyma.05G108900, Glyma.19G104000, Glyma.07G091000, Glyma.12G220100, Glyma.10G182300, Glyma.13G316800, Glyma.11G226800, Glyma.05G036000, Glyma.09G143100, Glyma.13G217700, Glyma.03G190900, Glyma.10G073300, Glyma.17G240400, Glyma.11G182200,
Glyma.14G188500, Glyma.20G165800, Glyma.15G158300, Glyma.14G084500, Glyma.02G118100, Glyma.15G150800, Glyma.06G069600, Glyma.18G185600, Glyma.19G004200, Glyma.09G046300, Glyma.13G012200, Glyma.20G175500, Glyma.17G221300, Glyma.15G251800, Glyma.12G144700, Glyma.07G212100, Glyma.09G241600, Glyma.17G048000, Glyma.01G218000, Glyma.17G198200, Glyma.13G206100, Glyma.15G208000, Glyma.08G322500, Glyma.03G103000, Glyma.17G120800,
Glyma.16G130600, Glyma.13G119400, Glyma.07G199400, Glyma.01G173300, Glyma.12G230300, Glyma.19G088100, Glyma.10G044200, Glyma.07G158900, Glyma.11G012200, Glyma.04G075400, Glyma.12G195400, Glyma.16G177100, Glyma.02G001900, Glyma.13G238500, Glyma.10G014100, Glyma.07G242600, Glyma.15G167700, Glyma.08G165400, Glyma.06G180600, Glyma.20G169800, Glyma.07G271100, Glyma.11G170300, Glyma.02G296500, Glyma.06G054200, Glyma.03G031900,
Glyma.12G182900, Glyma.07G135700, Glyma.04G092000, Glyma.09G024900, Glyma.09G006300, Glyma.08G040800, Glyma.04G132000, Glyma.16G057800, Glyma.09G269900, Glyma.14G153300, Glyma.06G175500, Glyma.06G116700, Glyma.15G005900, Glyma.01G183700, Glyma.14G177000, Glyma.06G076600, Glyma.08G258100, Glyma.15G051100, Glyma.08G137700, Glyma.19G196200, Glyma.13G021800, Glyma.07G205800, Glyma.13G258600, Glyma.17G128200, Glyma.10G160400,
Glyma.14G090600, Glyma.13G292200, Glyma.06G296000, Glyma.15G034200, Glyma.10G112600, Glyma.02G275400, Glyma.12G019800, Glyma.10G025700, Glyma.12G232200, Glyma.08G020000, Glyma.02G160700, Glyma.03G106200, Glyma.01G028300, Glyma.08G014800, Glyma.19G180600, Glyma.02G206100, Glyma.19G127900, Glyma.13G011700, Glyma.15G256500, Glyma.01G190600, Glyma.15G211100, Glyma.07G058900, Glyma.16G129900, Glyma.12G187800, Glyma.17G010100,
Glyma.07G081200, Glyma.12G066700, Glyma.U013300, Glyma.19G043600, Glyma.05G172100, Glyma.01G203200, Glyma.18G136700, Glyma.04G244900, Glyma.20G097200, Glyma.16G086400, Glyma.20G127800, Glyma.05G039700, Glyma.04G203700, Glyma.11G000400, Glyma.02G194700, Glyma.10G136100, Glyma.15G225100, Glyma.06G116400, Glyma.04G164000, Glyma.08G040600, Glyma.13G334400, Glyma.12G005200, Glyma.01G190500, Glyma.08G057900, Glyma.07G082600,
Glyma.03G262500, Glyma.03G136200, Glyma.20G150100, Glyma.12G109700, Glyma.04G025600, Glyma.13G227200, Glyma.14G223900, Glyma.08G215800, Glyma.11G242200, Glyma.03G140000, Glyma.18G072600, Glyma.09G108500, Glyma.08G168300, Glyma.07G186900, Glyma.16G049000, Glyma.07G099100, Glyma.11G058600, Glyma.11G043300, Glyma.12G091800, Glyma.08G003300, Glyma.09G199100, Glyma.17G083100, Glyma.06G215400, Glyma.07G096300, Glyma.18G270600,
Glyma.09G177500, Glyma.05G026500, Glyma.07G081600, Glyma.11G230200, Glyma.10G206600, Glyma.01G156200, Glyma.13G318900, Glyma.01G244700, Glyma.04G008100, Glyma.08G267000, Glyma.20G061000, Glyma.05G060600, Glyma.18G007100, Glyma.11G255100, Glyma.04G211300, Glyma.02G305000, Glyma.13G243700, Glyma.08G075000, Glyma.02G248800, Glyma.10G019000, Glyma.16G074900, Glyma.06G086500, Glyma.16G091300, Glyma.10G262800, Glyma.12G115700,
Glyma.04G025200, Glyma.07G036900, Glyma.06G112500, Glyma.15G038800, Glyma.10G133700, Glyma.20G233300, Glyma.18G117700, Glyma.05G232700, Glyma.18G218200, Glyma.06G279800, Glyma.07G198600, Glyma.07G237400, Glyma.20G249700, Glyma.15G130900, Glyma.11G056700, Glyma.03G020700, Glyma.14G184700, Glyma.09G052000, Glyma.07G172100, Glyma.13G218000, Glyma.03G078000, Glyma.05G107400, Glyma.04G052900, Glyma.02G049500, Glyma.20G103700,
Glyma.02G171800, Glyma.11G247100, Glyma.01G174700, Glyma.07G221700, Glyma.06G304400, Glyma.02G259300, Glyma.11G068000, Glyma.08G001300, Glyma.18G098200, Glyma.18G007800, Glyma.15G268100, Glyma.10G098800, Glyma.01G088500, Glyma.08G344900, Glyma.02G027500, Glyma.18G127300, Glyma.14G040800, Glyma.11G133200, Glyma.14G073100, Glyma.13G013500, Glyma.05G026900, Glyma.05G095900, Glyma.13G113300, Glyma.08G362600, Glyma.06G165800,
Glyma.04G210700, Glyma.01G022000, Glyma.15G255500, Glyma.02G022100, Glyma.08G049500, Glyma.04G108600, Glyma.11G184600, Glyma.08G239500, Glyma.15G082900, Glyma.15G047400, Glyma.06G148400, Glyma.17G039300, Glyma.05G094800, Glyma.05G234700, Glyma.06G301700, Glyma.08G099900, Glyma.09G003300, Glyma.17G028800, Glyma.15G078100, Glyma.12G139700, Glyma.03G239900, Glyma.10G040700, Glyma.06G136800, Glyma.08G231400, Glyma.17G111000,
Glyma.17G113600, Glyma.14G012200, Glyma.13G131800, Glyma.18G043000, Glyma.06G234200, Glyma.18G246600, Glyma.19G057600, Glyma.13G083400, Glyma.08G250800, Glyma.04G053900, Glyma.20G136600, Glyma.06G074800, Glyma.09G114200, Glyma.13G364500, Glyma.02G129100, Glyma.13G082100, Glyma.19G210500, Glyma.05G017800, Glyma.02G149600, Glyma.02G148100, Glyma.15G020100, Glyma.09G158200, Glyma.17G125800, Glyma.01G228300, Glyma.19G004700,
Glyma.11G072500, Glyma.13G131300, Glyma.16G044800, Glyma.04G207600, Glyma.11G177500, Glyma.01G037300, Glyma.12G190500, Glyma.19G171700, Glyma.03G240900, Glyma.11G253600, Glyma.08G170000, Glyma.01G043900, Glyma.01G093400, Glyma.19G106300, Glyma.07G202200, Glyma.15G077000, Glyma.08G273500, Glyma.20G159800, Glyma.09G234200, Glyma.14G089400, Glyma.09G006600, Glyma.08G287800, Glyma.05G038000, Glyma.19G120100, Glyma.17G008400,
Glyma.02G062300, Glyma.13G279100, Glyma.02G009100, Glyma.04G149600, Glyma.06G018400, Glyma.07G231800, Glyma.11G200000, Glyma.10G218800, Glyma.11G054200, Glyma.10G090400, Glyma.20G221600, Glyma.02G211200, Glyma.10G155000, Glyma.11G165000, Glyma.08G366800, Glyma.15G254500, Glyma.02G075200, Glyma.13G204200, Glyma.11G011000, Glyma.18G037000, Glyma.08G029200, Glyma.01G104600, Glyma.14G070000, Glyma.11G229700, Glyma.15G120100,
Glyma.16G013300, Glyma.04G039500, Glyma.17G243400, Glyma.13G280000, Glyma.12G160200, Glyma.03G216200, Glyma.03G131900, Glyma.13G022700, Glyma.14G223800, Glyma.16G086300, Glyma.13G177000, Glyma.11G139500, Glyma.05G073400, Glyma.09G073000, Glyma.18G288000, Glyma.09G271600, Glyma.20G136400, Glyma.16G098000, Glyma.14G222100, Glyma.20G043300, Glyma.08G233800, Glyma.10G204600, Glyma.03G057200, Glyma.16G134100, Glyma.18G061100,
Glyma.11G069500, Glyma.05G139700, Glyma.17G158600, Glyma.06G001000, Glyma.06G140300, Glyma.20G020700, Glyma.13G330600, Glyma.09G166900, Glyma.13G311200, Glyma.16G139600, Glyma.04G216100, Glyma.02G089400, Glyma.20G115100, Glyma.14G059000, Glyma.18G214200, Glyma.12G117500, Glyma.19G140100, Glyma.04G087300, Glyma.17G255300, Glyma.18G024200, Glyma.09G045800, Glyma.05G054600, Glyma.14G153200, Glyma.13G011500, Glyma.18G263000,
Glyma.06G007700, Glyma.11G162300, Glyma.18G146400, Glyma.10G003400, Glyma.16G052600, Glyma.09G210500, Glyma.10G009800, Glyma.07G067600, Glyma.18G035000, Glyma.13G327900, Glyma.02G128900, Glyma.11G025200, Glyma.13G120500, Glyma.10G027000, Glyma.11G244500, Glyma.03G194000, Glyma.13G313400, Glyma.05G219300, Glyma.18G166800, Glyma.10G294600, Glyma.02G174600, Glyma.20G184000, Glyma.13G046300, Glyma.11G228200, Glyma.05G238300,
Glyma.05G178600, Glyma.04G085500, Glyma.01G244300, Glyma.02G096600, Glyma.09G044200, Glyma.20G125600, Glyma.10G038800, Glyma.09G165900, Glyma.18G096800, Glyma.07G240700, Glyma.14G197200, Glyma.05G091000, Glyma.08G334300, Glyma.12G213400, Glyma.18G001300, Glyma.06G263200, Glyma.13G254500, Glyma.13G311900, Glyma.15G241700, Glyma.16G210400, Glyma.15G110700, Glyma.05G200800, Glyma.07G074800, Glyma.11G164300, Glyma.20G148800,
Glyma.10G158400, Glyma.15G111000, Glyma.13G125200, Glyma.01G219000, Glyma.10G081500, Glyma.06G039000, Glyma.09G231400, Glyma.06G170500, Glyma.15G049900, Glyma.18G258800, Glyma.07G195600, Glyma.11G237900, Glyma.06G028300, Glyma.06G118200, Glyma.05G002300, Glyma.18G019400, Glyma.02G050700, Glyma.U017800, Glyma.20G211100, Glyma.10G109000, Glyma.07G029200, Glyma.12G122900, Glyma.01G023300, Glyma.15G173800, Glyma.10G225400,
Glyma.11G158400, Glyma.13G047300, Glyma.02G183100, Glyma.04G038200, Glyma.04G254000, Glyma.09G172500, Glyma.10G093900, Glyma.14G078100, Glyma.02G130900, Glyma.18G201900, Glyma.18G062500, Glyma.07G011100, Glyma.15G094800, Glyma.13G179200, Glyma.16G186900, Glyma.18G067400, Glyma.10G259000, Glyma.06G026900, Glyma.13G084100, Glyma.02G169100, Glyma.01G001300, Glyma.20G069000, Glyma.01G150000, Glyma.09G052800, Glyma.08G358700,
Glyma.08G202100, Glyma.15G080500, Glyma.09G194600, Glyma.07G210700, Glyma.06G308900, Glyma.20G130700, Glyma.03G083000, Glyma.04G142900, Glyma.07G107700, Glyma.07G211600, Glyma.19G143500, Glyma.06G030200, Glyma.06G309300, Glyma.12G218600, Glyma.18G025800, Glyma.02G132400, Glyma.09G169600, Glyma.05G081300, Glyma.09G232700, Glyma.06G073200, Glyma.13G247200, Glyma.18G178000, Glyma.10G274200, Glyma.04G062800, Glyma.11G164400,
Glyma.20G211200, Glyma.11G213400, Glyma.14G025300, Glyma.10G048900, Glyma.01G183200, Glyma.12G074300, Glyma.03G013200, Glyma.12G239900, Glyma.04G241300, Glyma.03G019700, Glyma.02G225100, Glyma.02G186900, Glyma.11G104100, Glyma.01G089500, Glyma.06G135700, Glyma.18G286100, Glyma.02G296600, Glyma.15G101100, Glyma.02G139700, Glyma.02G302000, Glyma.14G054500, Glyma.05G032400, Glyma.02G145100, Glyma.10G095800, Glyma.18G288200,
Glyma.10G285300, Glyma.13G126500, Glyma.17G085600, Glyma.05G098000, Glyma.18G183300, Glyma.03G245000, Glyma.06G026800, Glyma.03G156500, Glyma.11G066800, Glyma.06G276000, Glyma.13G001400, Glyma.01G095300, Glyma.06G187800, Glyma.14G057000, Glyma.20G093500, Glyma.13G236600, Glyma.05G043500, Glyma.12G218100, Glyma.05G088400, Glyma.20G115800, Glyma.01G229400, Glyma.20G079700, Glyma.06G000900, Glyma.06G286400, Glyma.05G229000,
Glyma.08G330800, Glyma.12G027800, Glyma.04G221900, Glyma.U010900, Glyma.20G081500, Glyma.15G101200, Glyma.02G086500, Glyma.11G073300, Glyma.02G030800, Glyma.02G166600, Glyma.11G171400, Glyma.15G040400, Glyma.07G032900, Glyma.11G085700, Glyma.16G144700, Glyma.17G158100, Glyma.07G176200, Glyma.02G062400, Glyma.01G004300, Glyma.10G295900, Glyma.13G021100, Glyma.03G254400, Glyma.03G149100, Glyma.03G114000, Glyma.13G311000,
Glyma.10G024300, Glyma.11G191800, Glyma.17G002800, Glyma.03G232200, Glyma.08G139300, Glyma.04G254400, Glyma.20G203600, Glyma.02G254400, Glyma.09G114000, Glyma.09G110400, Glyma.06G116800, Glyma.03G249500, Glyma.01G167800, Glyma.19G096300, Glyma.01G166400, Glyma.17G090700, Glyma.06G184600, Glyma.02G115700, Glyma.09G245300, Glyma.14G129100, Glyma.12G027900, Glyma.04G166900, Glyma.13G110900, Glyma.06G021100, Glyma.06G110700,
Glyma.16G035100, Glyma.01G090100, Glyma.16G152800, Glyma.15G262100, Glyma.01G078600, Glyma.05G040700, Glyma.13G142700, Glyma.03G264000, Glyma.03G224400, Glyma.01G094600, Glyma.06G093700, Glyma.12G209100, Glyma.20G157500, Glyma.12G036700, Glyma.13G134800, Glyma.19G158800, Glyma.04G146400, Glyma.03G103800, Glyma.19G131200, Glyma.04G140400, Glyma.01G152700, Glyma.10G216400, Glyma.20G128400, Glyma.13G333900, Glyma.17G133300,
Glyma.05G121200, Glyma.07G165600, Glyma.02G213200, Glyma.04G028700, Glyma.14G124000, Glyma.19G122700, Glyma.15G261300, Glyma.04G138500, Glyma.12G139200, Glyma.19G046300, Glyma.06G052100, Glyma.12G235700, Glyma.16G089400, Glyma.16G215800, Glyma.06G194300, Glyma.07G215200, Glyma.08G095000, Glyma.07G037400, Glyma.17G142900, Glyma.16G169800, Glyma.01G053200, Glyma.03G167600, Glyma.13G367400, Glyma.05G181600, Glyma.13G050300,
Glyma.09G156400, Glyma.16G207100, Glyma.07G063500, Glyma.07G024900, Glyma.19G030600, Glyma.16G214400, Glyma.18G007000, Glyma.14G180900, Glyma.01G070000, Glyma.20G005800, Glyma.07G045800, Glyma.02G215300, Glyma.20G162000, Glyma.04G178600, Glyma.08G319600, Glyma.04G149300, Glyma.04G023600, Glyma.15G022500, Glyma.11G123000, Glyma.18G299600, Glyma.14G166500, Glyma.13G325200, Glyma.09G231200, Glyma.06G093800, Glyma.02G213300,
Glyma.10G228500, Glyma.03G186500, Glyma.03G141300, Glyma.18G156000, Glyma.01G036700, Glyma.09G121900, Glyma.02G037000, Glyma.05G078000, Glyma.19G008900, Glyma.06G304900, Glyma.12G060100, Glyma.18G220200, Glyma.03G161400, Glyma.13G020800, Glyma.11G213700, Glyma.18G022700, Glyma.11G051300, Glyma.13G020300, Glyma.20G173000, Glyma.06G009000, Glyma.01G112700, Glyma.04G065500, Glyma.17G134500, Glyma.17G137100, Glyma.11G182900,
Glyma.08G018400, Glyma.14G079000, Glyma.13G329100, Glyma.17G046500, Glyma.05G165200, Glyma.20G093000, Glyma.11G222600, Glyma.10G089500, Glyma.03G113000, Glyma.16G203800, Glyma.16G080300, Glyma.06G005400, Glyma.03G005900, Glyma.18G298400, Glyma.08G025600, Glyma.13G285500, Glyma.09G283000, Glyma.09G190600, Glyma.20G054300, Glyma.04G047200, Glyma.06G257800, Glyma.07G127500, Glyma.13G089000, Glyma.07G265600, Glyma.02G170100,
Glyma.15G149000, Glyma.19G096900, Glyma.19G097000, Glyma.10G178900, Glyma.03G179800, Glyma.06G289800, Glyma.09G097700, Glyma.17G135800, Glyma.18G058800, Glyma.16G052500, Glyma.05G007400, Glyma.09G247400, Glyma.03G028600, Glyma.13G015600, Glyma.12G207000, Glyma.20G020600, Glyma.03G128800, Glyma.17G038700, Glyma.01G041600, Glyma.14G076100, Glyma.U020600, Glyma.19G064700, Glyma.19G179000, Glyma.18G093200, Glyma.02G248600,
Glyma.06G158200, Glyma.13G367000, Glyma.06G125100, Glyma.19G198100, Glyma.03G097000, Glyma.06G154800, Glyma.18G165100, Glyma.11G070800, Glyma.18G275800, Glyma.10G190600, Glyma.04G190600, Glyma.07G237600, Glyma.08G156600, Glyma.19G071300, Glyma.10G274000, Glyma.19G103700, Glyma.02G001600, Glyma.02G133400, Glyma.18G240200, Glyma.02G080400, Glyma.03G108200, Glyma.16G041800, Glyma.14G172300, Glyma.02G058500, Glyma.16G041400,
Glyma.01G245000, Glyma.12G096000, Glyma.07G018300, Glyma.20G185900, Glyma.01G231400, Glyma.12G221400, Glyma.20G103100, Glyma.20G207700, Glyma.20G097300, Glyma.14G177400, Glyma.04G158600, Glyma.06G283600, Glyma.19G077600, Glyma.13G266700, Glyma.06G104500, Glyma.12G089400, Glyma.06G097400, Glyma.13G272600, Glyma.01G058500, Glyma.04G076700, Glyma.17G089800, Glyma.10G278700, Glyma.10G090100, Glyma.17G254600, Glyma.10G219800,
Glyma.20G088200, Glyma.01G173600, Glyma.06G028900, Glyma.04G157100, Glyma.04G150900, Glyma.13G366900, Glyma.11G133400, Glyma.18G186900, Glyma.13G196300, Glyma.11G200100, Glyma.16G134600, Glyma.03G148600, Glyma.02G291900, Glyma.13G023200, Glyma.02G010600, Glyma.16G057400, Glyma.13G192400, Glyma.04G091900, Glyma.14G025000, Glyma.13G239300, Glyma.08G114100, Glyma.07G170700, Glyma.02G272900, Glyma.06G109500, Glyma.20G017300,
Glyma.17G002200, Glyma.03G201800, Glyma.19G007900, Glyma.09G075400, Glyma.07G096500, Glyma.10G243500, Glyma.18G202100, Glyma.20G130200, Glyma.08G356100, Glyma.18G283300

Regulon: Glyma.14G057900 targets
